MapMan bin: Secondary metabolism > phenolics > flavonoid biosynthesis > aurones > aureusidin synthase
Species: Manihot esculenta
Database: MapMan bin assignment (MapMan store resource 540)
Identifier: 9.2.2.8.1
Parent bin: Secondary metabolism > phenolics > flavonoid biosynthesis > aurones

Genes assigned to this bin (1):
- LOC110605532 (polyphenol oxidase, chloroplastic)
